Lipoic acid metabolism in unclassified Ruminococcaceae (metagenomic species pangenome msp_0571)
Subsystem of Gut microbiome atlas model msp_0571, a genome-scale metabolic model of unclassified Ruminococcaceae (metagenomic species pangenome msp_0571). It holds 3 reactions.
The model file names no subsystems; reactions are grouped by the subsystem or pathway that their identifiers have in BiGG, VMH, KEGG or MetaCyc, so a group may be only a fragment of its pathway.

reaction | equation | compartment | EC | gene rule | PMID
ATP:lipoate adenylyltransferase | ATP + H+ + Lipoate <=> PPi + Lipoyl-AMP | cytosol | 2.7.7.63 | - | -
rxn07585 | Lipoyl-AMP + Apoprotein => AMP + H+ + Protein N6-(lipoyl)lysine | cytosol | 2.7.7.63 | - | -
protein N6-(octanoyl)lysine:sulfur sulfurtransferase | 2 S-Adenosyl-L-methionine + 2 S + Protein N6-(octanoyl)lysine => 2 L-Methionine + 2 5'-Deoxyadenosine + Protein N6-(lipoyl)lysine | cytosol | 2.8.1.8 | - | -